Pathway: Virion - Adenovirus - Equus asinus (ass)
KEGG pathway eai03267
Organism: Equus asinus (ass) (Eukaryotes > Animals > Mammals > Perissodactyla)
The steps and any description are KEGG's general ones. This genome's genes are matched to them by orthology.
Class: Genetic Information Processing > Information processing in viruses

Genes
- 106840878: membrane cofactor protein-like isoform X1 [K04007]
- 106842727: membrane cofactor protein-like isoform X1 [K04007]
- 106842728: membrane cofactor protein-like isoform X2 [K04007]
- CD80 (106823733): T-lymphocyte activation antigen CD80 [K05412]
- CD86 (106823736): T-lymphocyte activation antigen CD86 isoform X1 [K05413]
- CXADR (106823956): coxsackievirus and adenovirus receptor [K06788]
